MapMan bin: RNA biosynthesis > RNA polymerase II-dependent transcription > transcription co-activation > TFIId complex
Species: Dioscorea dumetorum
Database: MapMan bin assignment (PLAZA 5.0)
Identifier: 15.3.4.2
Parent bin: RNA biosynthesis > RNA polymerase II-dependent transcription > transcription co-activation
Child terms with annotated genes: RNA biosynthesis > RNA polymerase II-dependent transcription > transcription co-activation > TFIId complex > TATA-box-binding component (2); RNA biosynthesis > RNA polymerase II-dependent transcription > transcription co-activation > TFIId complex > component TAF15 (1); RNA biosynthesis > RNA polymerase II-dependent transcription > transcription co-activation > TFIId complex > component HAF/TAF1 (1); RNA biosynthesis > RNA polymerase II-dependent transcription > transcription co-activation > TFIId complex > component TAF2 (2); RNA biosynthesis > RNA polymerase II-dependent transcription > transcription co-activation > TFIId complex > component TAF4 (3); RNA biosynthesis > RNA polymerase II-dependent transcription > transcription co-activation > TFIId complex > component TAF7 (2); RNA biosynthesis > RNA polymerase II-dependent transcription > transcription co-activation > TFIId complex > component TAF8 (6); RNA biosynthesis > RNA polymerase II-dependent transcription > transcription co-activation > TFIId complex > component TAF11 (4); RNA biosynthesis > RNA polymerase II-dependent transcription > transcription co-activation > TFIId complex > component TAF14 (1)

RNA biosynthesis > RNA polymerase II-dependent transcription > transcription co-activation > TFIId complex > TATA-box-binding component (2):
DDU274G0361, DDU693G0580

RNA biosynthesis > RNA polymerase II-dependent transcription > transcription co-activation > TFIId complex > component TAF15 (1):
DDU274G0662

RNA biosynthesis > RNA polymerase II-dependent transcription > transcription co-activation > TFIId complex > component HAF/TAF1 (1):
DDU445G0161

RNA biosynthesis > RNA polymerase II-dependent transcription > transcription co-activation > TFIId complex > component TAF2 (2):
DDU462G0001, DDU550G0283

RNA biosynthesis > RNA polymerase II-dependent transcription > transcription co-activation > TFIId complex > component TAF4 (3):
- DDU276G0007
- DDU274G0623
- DDU389G0101

RNA biosynthesis > RNA polymerase II-dependent transcription > transcription co-activation > TFIId complex > component TAF7 (2):
DDU307G0001, DDU314G0356

RNA biosynthesis > RNA polymerase II-dependent transcription > transcription co-activation > TFIId complex > component TAF8 (6):
- DDU612G0021
- DDU767G0016
- DDU361G0020
- DDU612G0028
- DDU758G0013
- DDU613G0354

RNA biosynthesis > RNA polymerase II-dependent transcription > transcription co-activation > TFIId complex > component TAF11 (4):
DDU314G0293 DDU613G0798 DDU752G0005 DDU753G0014

RNA biosynthesis > RNA polymerase II-dependent transcription > transcription co-activation > TFIId complex > component TAF14 (1):
DDU002G0603
